Organism: Stenotrophomonas acidaminiphila. Proteins placed by automatic annotation (unreviewed entries).

Sub-pathway: glutaryl-CoA from L-lysine
Step 6 of 6: dihydrolipoyllysine-residue succinyltransferase (EC 2.3.1.61). Genes: sucB (AOT14_23290, A0A0S1B127)
  N(6)-[(R)-dihydrolipoyl]-L-lysyl-[protein] + succinyl-CoA = N(6)-[(R)-S(8)-succinyldihydrolipoyl]-L-lysyl-[protein] + CoA [RHEA:15213]

Pathway: L-lysine degradation via saccharopine pathway (amino-acid degradation) in Stenotrophomonas acidaminiphila.
